Organism: Oryza sativa ssp. indica
Source: MapMan bin assignment (PLAZA 5.0)

Polypeptide (2):
OsR498G0100548000.01, OsR498G0510233300.01

MapMan bin: Phytohormone action > signalling peptides > CRP (cysteine-rich-peptide) category > STIG1-peptide activity
Identifier: 11.10.2.2
Parent bin: Phytohormone action > signalling peptides > CRP (cysteine-rich-peptide) category
Child terms with annotated genes: Phytohormone action > signalling peptides > CRP (cysteine-rich-peptide) category > STIG1-peptide activity > STIG1/GRI-precursor polypeptide (2)
